Pathway: Terpenoid backbone biosynthesis - Pandoraea faecigallinarum
KEGG pathway pfg00900
Organism: Pandoraea faecigallinarum (Prokaryotes > Bacteria > Betaproteobacteria > Pandoraea)
Projected from a reference pathway through KEGG orthologs, so not all of it need apply to this organism.
Class: Metabolism > Metabolism of terpenoids and polyketides

Terpenoids, also known as isoprenoids, are a large class of natural products consisting of isoprene (C5) units. There are two biosynthetic pathways, the mevalonate pathway and the non-mevalonate pathway or the MEP/DOXP pathway, for the terpenoid building blocks: isopentenyl diphosphate (IPP) and dimethylallyl diphosphate (DMAPP). The action of prenyltransferases then generates higher-order building blocks: geranyl diphosphate (GPP), farsenyl diphosphate (FPP), and geranylgeranyl diphosphate (GGPP), which are the precursors of monoterpenoids (C10), sesquiterpenoids (C15), and diterpenoids (C20), respectively. Condensation of these building blocks gives rise to the precursors of sterols (C30) and carotenoids (C40). The MEP/DOXP pathway is absent in higher animals and fungi, but in green plants the MEP/DOXP and mevalonate pathways co-exist in separate cellular compartments. The MEP/DOXP pathway, operating in the plastids, is responsible for the formation of essential oil monoterpenes and linalyl acetate, some sesquiterpenes, diterpenes, and carotenoids and phytol. The mevalonate pathway, operating in the cytosol, gives rise to triterpenes, sterols, and most sesquiterpenes.

C5 isoprenoid biosynthesis, non-mevalonate pathway (module M00096, partly present):
1) D-Glyceraldehyde 3-phosphate + Pyruvate <=> 1-Deoxy-D-xylulose 5-phosphate. Pyruvate + D-Glyceraldehyde 3-phosphate <=> 1-Deoxy-D-xylulose 5-phosphate + CO2 (R05636, EC 2.2.1.7). Catalysed by 1-deoxy-D-xylulose-5-phosphate synthase: AB870_02905, AB870_18095.
2) 1-Deoxy-D-xylulose 5-phosphate => 2-C-Methyl-D-erythritol 4-phosphate. 2-C-Methyl-D-erythritol 4-phosphate + NADP+ <=> 1-Deoxy-D-xylulose 5-phosphate + NADPH + H+ (R05688, EC 1.1.1.267). Catalysed by 1-deoxy-D-xylulose-5-phosphate reductoisomerase: AB870_21520.
3) 2-C-Methyl-D-erythritol 4-phosphate => 4-(Cytidine 5'-diphospho)-2-C-methyl-D-erythritol. 2-C-Methyl-D-erythritol 4-phosphate + CTP <=> 4-(Cytidine 5'-diphospho)-2-C-methyl-D-erythritol + Diphosphate (R05633, EC 2.7.7.60). Catalysed by 2-C-methyl-D-erythritol 4-phosphate cytidylyltransferase: AB870_01150.
4) 4-(Cytidine 5'-diphospho)-2-C-methyl-D-erythritol => 2-Phospho-4-(cytidine 5'-diphospho)-2-C-methyl-D-erythritol. 4-(Cytidine 5'-diphospho)-2-C-methyl-D-erythritol + ATP <=> 2-Phospho-4-(cytidine 5'-diphospho)-2-C-methyl-D-erythritol + ADP (R05634, EC 2.7.1.148). Catalysed by 4-diphosphocytidyl-2-C-methyl-D-erythritol kinase: AB870_14095.
5) 2-Phospho-4-(cytidine 5'-diphospho)-2-C-methyl-D-erythritol => 2-C-Methyl-D-erythritol 2,4-cyclodiphosphate. 2-Phospho-4-(cytidine 5'-diphospho)-2-C-methyl-D-erythritol <=> 2-C-Methyl-D-erythritol 2,4-cyclodiphosphate + CMP (R05637, EC 4.6.1.12). Catalysed by 2-C-methyl-D-erythritol 2,4-cyclodiphosphate synthase: AB870_01145.
6) 2-C-Methyl-D-erythritol 2,4-cyclodiphosphate => 1-Hydroxy-2-methyl-2-butenyl 4-diphosphate. 2-C-Methyl-D-erythritol 2,4-cyclodiphosphate + 2 Reduced ferredoxin <=> 1-Hydroxy-2-methyl-2-butenyl 4-diphosphate + H2O + 2 Oxidized ferredoxin (R08689, EC 1.17.7.1). Catalysed by (E)-4-hydroxy-3-methylbut-2-enyl-diphosphate synthase: AB870_20410. Alternatively: 1-Hydroxy-2-methyl-2-butenyl 4-diphosphate + H2O + Oxidized flavodoxin <=> 2-C-Methyl-D-erythritol 2,4-cyclodiphosphate + Reduced flavodoxin (R10859, EC 1.17.7.3). Catalysed by (E)-4-hydroxy-3-methylbut-2-enyl-diphosphate synthase: AB870_20410.
7) 1-Hydroxy-2-methyl-2-butenyl 4-diphosphate => Isopentenyl diphosphate. 1-Hydroxy-2-methyl-2-butenyl 4-diphosphate + 2 Reduced ferredoxin + 2 H+ <=> Isopentenyl diphosphate + 2 Oxidized ferredoxin + H2O (R05884, EC 1.17.7.4). Catalysed by 4-hydroxy-3-methylbut-2-en-1-yl diphosphate reductase: AB870_06210, AB870_18080.
8) Isopentenyl diphosphate <=> Dimethylallyl diphosphate. Reaction R01123. No gene is listed for this step.

C10-C20 isoprenoid biosynthesis, bacteria (module M00364, partly present):
1) Dimethylallyl diphosphate + Isopentenyl diphosphate => Geranyl diphosphate. Dimethylallyl diphosphate + Isopentenyl diphosphate <=> Diphosphate + Geranyl diphosphate (R01658, EC 2.5.1.1). Catalysed by farnesyl diphosphate synthase: AB870_02910.
2) Geranyl diphosphate + Isopentenyl diphosphate => trans,trans-Farnesyl diphosphate. Geranyl diphosphate + Isopentenyl diphosphate <=> Diphosphate + trans,trans-Farnesyl diphosphate (R02003, EC 2.5.1.10). Catalysed by farnesyl diphosphate synthase: AB870_02910.
3) trans,trans-Farnesyl diphosphate + Isopentenyl diphosphate => Geranylgeranyl diphosphate. Reaction R02061. No gene is listed for this step.

Further reactions:
  Acetyl-CoA <=> Acetoacetyl-CoA. 2 Acetyl-CoA <=> CoA + Acetoacetyl-CoA (R00238, EC 2.3.1.9). Catalysed by acetyl-CoA C-acetyltransferase: AB870_00890, AB870_01205, AB870_01230, AB870_05700, AB870_11975, AB870_13390.
  trans-Anhydromevalonate 5-phosphate => Isopentenyl phosphate. trans-Anhydromevalonate 5-phosphate <=> Isopentenyl phosphate + CO2 (R12895, EC 4.1.1.126). Catalysed by flavin prenyltransferase: AB870_08925.
  1-Hydroxy-2-methyl-2-butenyl 4-diphosphate => Dimethylallyl diphosphate. Dimethylallyl diphosphate + 2 Oxidized ferredoxin + H2O <=> 1-Hydroxy-2-methyl-2-butenyl 4-diphosphate + 2 Reduced ferredoxin + 2 H+ (R08210, EC 1.17.7.4). Catalysed by 4-hydroxy-3-methylbut-2-en-1-yl diphosphate reductase: AB870_06210, AB870_18080.
  trans,trans-Farnesyl diphosphate => di-trans,poly-cis-Undecaprenyl diphosphate. trans,trans-Farnesyl diphosphate + 8 Isopentenyl diphosphate <=> di-trans,poly-cis-Undecaprenyl diphosphate + 8 Diphosphate (R06447, EC 2.5.1.31). Catalysed by undecaprenyl diphosphate synthase: AB870_21510.
  trans,trans-Farnesyl diphosphate => all-trans-Octaprenyl diphosphate. trans,trans-Farnesyl diphosphate + 5 Isopentenyl diphosphate <=> all-trans-Octaprenyl diphosphate + 5 Diphosphate (R09248, EC 2.5.1.90). Catalysed by octaprenyl-diphosphate synthase: AB870_08455.
  S-Farnesyl protein => Protein C-terminal S-farnesyl-L-cysteine. S-Farnesyl protein + H2O <=> Protein C-terminal S-farnesyl-L-cysteine + Peptide (R09845, EC 3.4.24.84). Catalysed by STE24 endopeptidase: AB870_19170.

Compounds on the reference map, across all species:
Pyruvate; Acetyl-CoA; D-Glyceraldehyde 3-phosphate; Isopentenyl diphosphate; Dimethylallyl diphosphate; Acetoacetyl-CoA; Geranyl diphosphate; Geranylgeranyl diphosphate; (S)-3-Hydroxy-3-methylglutaryl-CoA; (R)-Mevalonate; trans,trans-Farnesyl diphosphate; (R)-5-Phosphomevalonate; (2E,6E)-Farnesol; (R)-5-Diphosphomevalonate; all-trans-Hexaprenyl diphosphate; cis-1,4-Polyisoprene; 2-trans,6-trans-Farnesal; all-trans-Nonaprenyl diphosphate; all-trans-Octaprenyl diphosphate; all-trans-Heptaprenyl diphosphate; Protein C-terminal S-farnesyl-L-cysteine; di-trans,poly-cis-Undecaprenyl diphosphate; Protein C-terminal S-farnesyl-L-cysteine methyl ester; Phytyl diphosphate; ditrans,polycis-Polyprenyl diphosphate; Polyprenol; 2-C-Methyl-D-erythritol 4-phosphate; 4-(Cytidine 5'-diphospho)-2-C-methyl-D-erythritol; 2-Phospho-4-(cytidine 5'-diphospho)-2-C-methyl-D-erythritol; 1-Deoxy-D-xylulose 5-phosphate; 2-C-Methyl-D-erythritol 2,4-cyclodiphosphate; 1-Hydroxy-2-methyl-2-butenyl 4-diphosphate; Isoprene; 2-cis,6-trans-Farnesyl diphosphate; all-trans-Decaprenyl diphosphate; trans,octacis-Decaprenyl diphosphate; Farnesylcysteine; 2-cis,6-cis-Farnesyl diphosphate; tritrans,heptacis-Undecaprenyl diphosphate; trans,polycis-Polyprenyl diphosphate; S-Farnesyl protein; trans,trans-Farnesyl phosphate; Isopentenyl phosphate; (R)-Mevalonate 3-phosphate; (R)-Mevalonate 3,5-bisphosphate; trans-Anhydromevalonate 5-phosphate

Related pathways:
  Glycolysis / Gluconeogenesis; Ubiquinone and other terpenoid-quinone biosynthesis; Cysteine and methionine metabolism; Sesquiterpenoid and triterpenoid biosynthesis
